# Glycolysis / Gluconeogenesis - Mycobacterium lacus
KEGG pathway mlj00010
Organism: Mycobacterium lacus (Prokaryotes > Bacteria > Actinomycetota > Mycobacterium)
Projected from a reference pathway through KEGG orthologs, so not all of it need apply to this organism.
Only part of this genome's gene assignments is listed here.
Class: Metabolism > Carbohydrate metabolism

Glycolysis is the process of converting glucose into pyruvate and generating small amounts of ATP (energy) and NADH (reducing power). It is a central pathway that produces important precursor metabolites: six-carbon compounds of glucose-6P and fructose-6P and three-carbon compounds of glycerone-P, glyceraldehyde-3P, glycerate-3P, phosphoenolpyruvate, and pyruvate. Acetyl-CoA, another important precursor metabolite, is produced by oxidative decarboxylation of pyruvate. When the enzyme genes of this pathway are examined in completely sequenced genomes, the reaction steps of three-carbon compounds from glycerone-P to pyruvate form a conserved core module, which is found in almost all organisms and which sometimes contains operon structures in bacterial genomes. Gluconeogenesis is a synthesis pathway of glucose from noncarbohydrate precursors. It is essentially a reversal of glycolysis with minor variations of alternative paths.

Glycolysis (Embden-Meyerhof pathway), glucose => pyruvate (module M00001, complete in this genome)
1) alpha-D-Glucose => alpha-D-Glucose 6-phosphate. ATP + alpha-D-Glucose <=> ADP + alpha-D-Glucose 6-phosphate (R01786, EC 2.7.1.2). Catalysed by glucokinase: MLAC_35240. Alternatively: Polyphosphate + alpha-D-Glucose <=> Polyphosphate + alpha-D-Glucose 6-phosphate (R02189, EC 2.7.1.63). Catalysed by polyphosphate glucokinase: ppgK (MLAC_26320).
2) alpha-D-Glucose 6-phosphate <=> D-Fructose 6-phosphate (R13199, EC 5.3.1.9). Catalysed by glucose-6-phosphate isomerase: pgi (MLAC_32120).
3) D-Fructose 6-phosphate => D-Fructose 1,6-bisphosphate. ATP + D-Fructose 6-phosphate <=> ADP + D-Fructose 1,6-bisphosphate (R00756, EC 2.7.1.11). Catalysed by 6-phosphofructokinase 2: pfkB (MLAC_23480); ATP-dependent phosphofructokinase / diphosphate-dependent phosphofructokinase: pfkA (MLAC_29400).
4) D-Fructose 1,6-bisphosphate <=> Glycerone phosphate + D-Glyceraldehyde 3-phosphate (R01068, EC 4.1.2.13). Catalysed by fructose-bisphosphate aldolase, class II: fba (MLAC_37950).
5) Glycerone phosphate <=> D-Glyceraldehyde 3-phosphate. D-Glyceraldehyde 3-phosphate <=> Glycerone phosphate (R01015, EC 5.3.1.1). Catalysed by triosephosphate isomerase (TIM): tpiA (MLAC_13050).
6) D-Glyceraldehyde 3-phosphate <=> 3-Phospho-D-glyceroyl phosphate. D-Glyceraldehyde 3-phosphate + Orthophosphate + NAD+ <=> 3-Phospho-D-glyceroyl phosphate + NADH + H+ (R01061, EC 1.2.1.12). Catalysed by glyceraldehyde 3-phosphate dehydrogenase (phosphorylating): gap (MLAC_13030).
7) 3-Phospho-D-glyceroyl phosphate <=> 3-Phospho-D-glycerate. ATP + 3-Phospho-D-glycerate <=> ADP + 3-Phospho-D-glyceroyl phosphate (R01512, EC 2.7.2.3). Catalysed by phosphoglycerate kinase: pgk (MLAC_13040).
8) 3-Phospho-D-glycerate <=> 2-Phospho-D-glycerate. 2-Phospho-D-glycerate <=> 3-Phospho-D-glycerate (R01518, EC 5.4.2.11). Catalysed by 2,3-bisphosphoglycerate-dependent phosphoglycerate mutase: gpmA (MLAC_36660).
9) 2-Phospho-D-glycerate <=> Phosphoenolpyruvate. 2-Phospho-D-glycerate <=> Phosphoenolpyruvate + H2O (R00658, EC 4.2.1.11). Catalysed by enolase 1/2/3: eno (MLAC_31270).
10) Phosphoenolpyruvate => Pyruvate. ATP + Pyruvate <=> ADP + Phosphoenolpyruvate (R00200, EC 2.7.1.40). Catalysed by pyruvate kinase: pykA (MLAC_14860).

Gluconeogenesis, oxaloacetate => fructose-6P (module M00003, complete in this genome)
1) Oxaloacetate => Phosphoenolpyruvate. GTP + Oxaloacetate <=> GDP + Phosphoenolpyruvate + CO2 (R00431, EC 4.1.1.32). Catalysed by phosphoenolpyruvate carboxykinase (GTP): pckG (MLAC_39990). Alternatively: ITP + Oxaloacetate <=> IDP + Phosphoenolpyruvate + CO2 (R00726, EC 4.1.1.32). Catalysed by phosphoenolpyruvate carboxykinase (GTP): pckG.
2) Phosphoenolpyruvate <=> 2-Phospho-D-glycerate. Reaction R00658 (eno), as in step 9 of module M00001.
3) 2-Phospho-D-glycerate <=> 3-Phospho-D-glycerate. Reaction R01518 (gpmA), as in step 8 of module M00001.
4) 3-Phospho-D-glycerate <=> 3-Phospho-D-glyceroyl phosphate. Reaction R01512 (pgk), as in step 7 of module M00001.
5) 3-Phospho-D-glyceroyl phosphate <=> D-Glyceraldehyde 3-phosphate. Reaction R01061 (gap), as in step 6 of module M00001.
6) D-Glyceraldehyde 3-phosphate <=> Glycerone phosphate. Reaction R01015 (tpiA), as in step 5 of module M00001.
7) Glycerone phosphate + D-Glyceraldehyde 3-phosphate <=> D-Fructose 1,6-bisphosphate. Reaction R01068 (fba), as in step 4 of module M00001.
8) D-Fructose 1,6-bisphosphate => D-Fructose 6-phosphate. D-Fructose 1,6-bisphosphate + H2O <=> D-Fructose 6-phosphate + Orthophosphate (R00762, EC 3.1.3.11). Catalysed by fructose-1,6-bisphosphatase II: glpX (MLAC_06750).

Pyruvate oxidation, pyruvate => acetyl-CoA (module M00307, complete in this genome)
1) Pyruvate + Thiamin diphosphate => 2-(alpha-Hydroxyethyl)thiamine diphosphate. Pyruvate + Thiamin diphosphate <=> 2-(alpha-Hydroxyethyl)thiamine diphosphate + CO2 (R00014, EC 1.2.4.1). Catalysed by pyruvate dehydrogenase E1 component subunit alpha: pdhA (MLAC_23530); pyruvate dehydrogenase E1 component subunit beta: pdhB (MLAC_23540); pyruvate dehydrogenase E1 component: aceE (MLAC_22550).
2) 2-(alpha-Hydroxyethyl)thiamine diphosphate + Enzyme N6-(lipoyl)lysine <=> [Dihydrolipoyllysine-residue acetyltransferase] S-acetyldihydrolipoyllysine + Thiamin diphosphate (R03270, EC 1.2.4.1). Catalysed by pyruvate dehydrogenase E1 component subunit alpha: pdhA; pyruvate dehydrogenase E1 component subunit beta: pdhB; pyruvate dehydrogenase E1 component: aceE.
3) [Dihydrolipoyllysine-residue acetyltransferase] S-acetyldihydrolipoyllysine <=> Acetyl-CoA + Enzyme N6-(dihydrolipoyl)lysine. Acetyl-CoA + Enzyme N6-(dihydrolipoyl)lysine <=> CoA + [Dihydrolipoyllysine-residue acetyltransferase] S-acetyldihydrolipoyllysine (R02569, EC 2.3.1.12). Catalysed by pyruvate dehydrogenase E2 component (dihydrolipoyllysine-residue acetyltransferase): dlaT (MLAC_22240), MLAC_23550.
- Alternative to steps 1-3: Pyruvate => Acetyl-CoA. Pyruvate + CoA + NAD+ <=> Acetyl-CoA + CO2 + NADH + H+ (R00209, EC 1.2.1.104). Catalysed by pyruvate dehydrogenase E1 component subunit alpha: pdhA; pyruvate dehydrogenase E1 component subunit beta: pdhB; pyruvate dehydrogenase E1 component: aceE; dihydrolipoyl dehydrogenase: lpdC (MLAC_36950); pyruvate dehydrogenase E2 component (dihydrolipoyllysine-residue acetyltransferase): dlaT, MLAC_23550. Alternatively: 2 Reduced ferredoxin + Acetyl-CoA + CO2 + 2 H+ <=> 2 Oxidized ferredoxin + Pyruvate + CoA (R01196, EC 1.2.7.11). Catalysed by 2-oxoglutarate/2-oxoacid ferredoxin oxidoreductase subunit alpha: MLAC_25380; 2-oxoglutarate/2-oxoacid ferredoxin oxidoreductase subunit beta: korB (MLAC_25370).
4) Enzyme N6-(dihydrolipoyl)lysine <=> Enzyme N6-(lipoyl)lysine. Enzyme N6-(dihydrolipoyl)lysine + NAD+ <=> Enzyme N6-(lipoyl)lysine + NADH + H+ (R07618, EC 1.8.1.4). Catalysed by dihydrolipoyl dehydrogenase: lpdC.

Further reactions
- alpha-D-Glucose <=> beta-D-Glucose (R01602, EC 5.1.3.3). Catalysed by aldose 1-epimerase: MLAC_38200.
- beta-D-Glucose => beta-D-Glucose 6-phosphate. ATP + beta-D-Glucose <=> ADP + beta-D-Glucose 6-phosphate (R01600, EC 2.7.1.2). Catalysed by glucokinase: MLAC_35240.
- beta-D-Glucose => beta-D-Glucose 6-phosphate. Polyphosphate + beta-D-Glucose <=> Polyphosphate + beta-D-Glucose 6-phosphate (R02187, EC 2.7.1.63). Catalysed by polyphosphate glucokinase: ppgK.
- alpha-D-Glucose 6-phosphate <=> beta-D-Glucose 6-phosphate (R02739, EC 5.3.1.9). Catalysed by glucose-6-phosphate isomerase: pgi.
- alpha-D-Glucose 6-phosphate <=> beta-D-Fructose 6-phosphate (R02740, EC 5.3.1.9). Catalysed by glucose-6-phosphate isomerase: pgi.
- D-Fructose 6-phosphate <=> D-Fructose 1,6-bisphosphate. Diphosphate + D-Fructose 6-phosphate <=> Orthophosphate + D-Fructose 1,6-bisphosphate (R00764, EC 2.7.1.90). Catalysed by ATP-dependent phosphofructokinase / diphosphate-dependent phosphofructokinase: pfkA.
- Pyruvate <=> Phosphoenolpyruvate. ATP + Pyruvate + H2O <=> AMP + Phosphoenolpyruvate + Orthophosphate (R00199, EC 2.7.9.2). Catalysed by pyruvate, water dikinase: MLAC_23360.
- Pyruvate <=> Phosphoenolpyruvate. ATP + Pyruvate + Orthophosphate <=> AMP + Phosphoenolpyruvate + Diphosphate (R00206, EC 2.7.9.1). Catalysed by pyruvate, orthophosphate dikinase: ppdK (MLAC_07140).
- Acetate => Acetyl-CoA. ATP + Acetate + CoA <=> AMP + Diphosphate + Acetyl-CoA (R00235, EC 6.2.1.1). Catalysed by acetyl-CoA synthetase: acsA_1 (MLAC_23520), acsA_2 (MLAC_46300).
- Acetaldehyde <=> Acetate. Acetaldehyde + NAD+ + H2O <=> Acetate + NADH + H+ (R00710, EC 1.2.1.3). Catalysed by aldehyde dehydrogenase (NAD+): aldA (MLAC_00960), MLAC_07290, MLAC_08190, MLAC_39690, MLAC_40730.
- Ethanol <=> Acetaldehyde. Ethanol + NADP+ <=> Acetaldehyde + NADPH + H+ (R00746, EC 1.1.1.2). Catalysed by alcohol dehydrogenase (NADP+): adhC (MLAC_29920).
- Ethanol <=> Acetaldehyde. Ethanol + NAD+ <=> Acetaldehyde + NADH + H+ (R00754, EC 1.1.1.1). Catalysed by alcohol dehydrogenase: adh (MLAC_14040); S-(hydroxymethyl)glutathione dehydrogenase / alcohol dehydrogenase: adhB (MLAC_00890); alcohol dehydrogenase, propanol-preferring: adhA (MLAC_18020).
- D-Glucose 1-phosphate <=> alpha-D-Glucose 6-phosphate (R00959, EC 5.4.2.2). Catalysed by phosphoglucomutase: pgmA (MLAC_30220).

Modules complete in this genome
- Glycolysis, core module involving three-carbon compounds (M00002)
- Gluconeogenesis, oxaloacetate => fructose-6P (M00003)
- Glycolysis (Embden-Meyerhof pathway), glucose => pyruvate (M00001)
- Pyruvate oxidation, pyruvate => acetyl-CoA (M00307)
